Organism: Methyloligella GL2, genome GCF_013341275.1 (Alphaproteobacteria); 3 of 12 orthologous groups of one pathway present.

- MenH, 2-succinyl-6-hydroxy-2,4-cyclohexadiene-1-carboxylate synthase (COG0596; EC 4.2.99.20): HT051_RS04135 (WP_174540860.1, 263 aa), HT051_RS05075 (WP_174541029.1, 280 aa), HT051_RS05510 (WP_174541108.1, 274 aa), HT051_RS06175 (WP_174541226.1, 304 aa), HT051_RS06575 (WP_208454398.1, 295 aa), HT051_RS07445 (WP_246810223.1, 254 aa), HT051_RS07995 (WP_246810019.1, 338 aa), HT051_RS09315 (WP_246810040.1, 298 aa), HT051_RS10905 (WP_174542057.1, 211 aa), HT051_RS10945 (WP_174542063.1, 450 aa), HT051_RS11435 (WP_174542148.1, 320 aa), HT051_RS13885 (WP_174542586.1, 252 aa)
- MenE/FadK, O-succinylbenzoic acid-CoA ligase (COG0318; EC 6.2.1.26): HT051_RS04705 (WP_174540959.1, 542 aa), HT051_RS09525 (WP_174541812.1, 554 aa), HT051_RS10475 (WP_174541980.1, 604 aa)
- FadM, 1,4-dihydroxy-2-naphthoyl-CoA hydrolase (COG0824; EC 3.1.2.28): HT051_RS04825 (WP_174540981.1, 154 aa)
Not found in this genome: MenF (COG1169), MenD (COG1165), MenC (COG1441), MenB (COG0447), MenA (COG1575), MqnA (COG1427), Add (COG1816), MtnN (COG0775), MqnD (COG2107)

Pathway or system: Menaquinone biosynthesis.
